Ligand: FAM3C
Organism: Canis lupus familiaris

Receptors in cell-cell communication lists:
- LIFR (Leukemia inhibitory factor receptor): listed by ConnectomeDB2025; inferred from the human pair; PMID 30692635